Cell wall organisation > cellulose > cellulose-hemicellulose network assembly > regulatory protein (COB)
Phyllostachys edulis, MapMan bin assignment (PLAZA 5.0)

Identifier: 21.1.2.2
Parent bin: Cell wall organisation > cellulose > cellulose-hemicellulose network assembly

Genes assigned to this bin (14):
PH02Gene14754 PH02Gene16137 PH02Gene16538 PH02Gene16539 PH02Gene16658 PH02Gene20375 PH02Gene20376 PH02Gene21702 PH02Gene30808 PH02Gene35509 PH02Gene40644 PH02Gene47482 PH02Gene47899 PH02Gene47900
